L-cysteine biosynthesis in Moschus moschiferus

Class: Amino-acid biosynthesis. Proteins placed by automatic annotation (unreviewed entries).

Sub-pathway: L-cysteine from L-homocysteine and L-serine
Step 1 of 2: cystathionine beta-synthase (EC 4.2.1.22). Genes: CBS (A0A8C6DDI5)
  L-homocysteine + L-serine = L,L-cystathionine + H2O [RHEA:10112]
Step 2 of 2: cystathionine gamma-lyase (EC 4.4.1.1); homocysteine desulfhydrase (EC 4.4.1.2). Genes: CTH (A0A8C6DKM5)
  L,L-cystathionine + H2O = 2-oxobutanoate + L-cysteine + NH4(+) [RHEA:14005]
  L-homocysteine + H2O = 2-oxobutanoate + hydrogen sulfide + NH4(+) + H(+) [RHEA:14501]
  L-cysteine + H2O = hydrogen sulfide + pyruvate + NH4(+) + H(+) [RHEA:24931]
  L-homoserine = 2-oxobutanoate + NH4(+) [RHEA:24923]
  L-selenocystathionine + H2O = L-selenocysteine + 2-oxobutanoate + NH4(+) [RHEA:31151]
Step 2 of 2: cystathionine gamma-lyase (EC 4.4.1.1); homocysteine desulfhydrase (EC 4.4.1.2). Genes: CTH (A0A8C6DM35)
  L,L-cystathionine + H2O = 2-oxobutanoate + L-cysteine + NH4(+) [RHEA:14005]
  L-homoserine = 2-oxobutanoate + NH4(+) [RHEA:24923]
  L-homocysteine + H2O = 2-oxobutanoate + hydrogen sulfide + NH4(+) + H(+) [RHEA:14501]
  L-cysteine + H2O = hydrogen sulfide + pyruvate + NH4(+) + H(+) [RHEA:24931]
  L-selenocystathionine + H2O = L-selenocysteine + 2-oxobutanoate + NH4(+) [RHEA:31151]
Step 2 of 2: cystathionine gamma-lyase (EC 4.4.1.1); homocysteine desulfhydrase (EC 4.4.1.2). Genes: CTH (A0A8C6DQE0)
  L,L-cystathionine + H2O = 2-oxobutanoate + L-cysteine + NH4(+) [RHEA:14005]
  L-cysteine + H2O = hydrogen sulfide + pyruvate + NH4(+) + H(+) [RHEA:24931]
  L-homoserine = 2-oxobutanoate + NH4(+) [RHEA:24923]
  L-homocysteine + H2O = 2-oxobutanoate + hydrogen sulfide + NH4(+) + H(+) [RHEA:14501]
  L-selenocystathionine + H2O = L-selenocysteine + 2-oxobutanoate + NH4(+) [RHEA:31151]
